# Tyrosine metabolism - Veillonella dispar
KEGG pathway vdn00350
Organism: Veillonella dispar (Prokaryotes > Bacteria > other Bacillota > Veillonella)
Genes are placed on KEGG's reference pathway by orthology. The organism may not use every step.
Class: Metabolism > Amino acid metabolism

Reactions
* L-Tyrosine <=> 3-(4-Hydroxyphenyl)pyruvate. L-Tyrosine + 2-Oxoglutarate <=> 3-(4-Hydroxyphenyl)pyruvate + L-Glutamate (R00734, EC 2.6.1.1, 2.6.1.57, 2.6.1.9). Catalysed by aspartate aminotransferase: aspC_1 (NCTC11831_00056); histidinol-phosphate aminotransferase: hisC (NCTC11831_00128); aromatic-amino-acid transaminase: aspC_2 (NCTC11831_00788).
